S-adenosyl-L-methionine biosynthesis in Cotesia congregata

Class: Amino-acid biosynthesis. Proteins placed by automatic annotation (unreviewed entries).

Other members. Genes: HICCMSTLAB_LOCUS1904 (A0A8J2H400)
